A KEGG organism pathway
Organism: Streptomyces peucetius subsp. caesius (Prokaryotes > Bacteria > Actinomycetota > Streptomyces)
Genes are placed on KEGG's reference pathway by orthology. The organism may not use every step.

Reactions
  dTDP-glucose => dTDP-4-oxo-6-deoxy-D-glucose. dTDP-glucose <=> dTDP-4-oxo-6-deoxy-D-glucose + H2O (R06513, EC 4.2.1.46). Catalysed by dTDP-glucose 4,6-dehydratase: rfbB (CGZ69_11765), CGZ69_28235, CGZ69_34395.
  dTDP-4-oxo-6-deoxy-D-glucose => dTDP-3,4-dioxo-2,6-dideoxy-D-glucose. dTDP-4-oxo-6-deoxy-D-glucose <=> dTDP-3,4-dioxo-2,6-dideoxy-D-glucose + H2O (R05518, EC 4.2.1.159). Catalysed by dTDP-4-dehydro-6-deoxy-alpha-D-glucopyranose 2,3-dehydratase: CGZ69_24345.
  dTDP-3,4-dioxo-2,6-dideoxy-D-glucose => dTDP-3-amino-2,3,6-trideoxy-4-keto-D-glucose. dTDP-3,4-dioxo-2,6-dideoxy-D-glucose + L-Glutamate <=> dTDP-3-amino-2,3,6-trideoxy-4-keto-D-glucose + 2-Oxoglutarate (R06631, EC 2.6.1.-). Catalysed by dTDP-3-amino-2,3,6-trideoxy-4-keto-D-glucose/dTDP-3-amino-3,4,6-trideoxy-alpha-D-glucose/dTDP-2,6-dideoxy-D-kanosamine transaminase: CGZ69_24380.
  dTDP-3-amino-2,3,6-trideoxy-4-keto-D-glucose => dTDP-3-amino-2,3,6-trideoxy-C-methyl-D-erythro-hexopyranos-4-ulose. dTDP-3-amino-2,3,6-trideoxy-4-keto-D-glucose + S-Adenosyl-L-methionine <=> dTDP-3-amino-2,3,6-trideoxy-C-methyl-D-erythro-hexopyranos-4-ulose + S-Adenosyl-L-homocysteine (R06627). Catalysed by methylation protein EvaC: CGZ69_24405.
  dTDP-3-amino-2,3,6-trideoxy-C-methyl-D-erythro-hexopyranos-4-ulose <=> dTDP-L-4-oxovancosamine (R06628, EC 5.1.3.-). Catalysed by 5-epimerase: CGZ69_24390.

Other genes on the map
  CGZ69_06345: glycosyl transferase [K16444; EC 2.4.1.310]

The pathway described above: Biosynthesis of vancomycin group antibiotics - Streptomyces peucetius subsp. caesius
KEGG pathway speu01055
Class: Metabolism > Metabolism of terpenoids and polyketides
